# Longevity regulating pathway - multiple species - Pseudomyrmex gracilis (graceful twig ant)
KEGG pathway pgc04213
Organism: Pseudomyrmex gracilis (graceful twig ant) (Eukaryotes > Animals > Insects > Hymenoptera)
The steps and any description are KEGG's general ones. This genome's genes are matched to them by orthology.
Class: Organismal Systems > Aging

[Interactions and regulation (reference wiring, genes placed by orthology)]
- chico activates Pi3K92E/Pi3K21B.
- Pi3K92E/Pi3K21B activates Phosphatidylinositol-3,4,5-trisphosphate.
- Phosphatidylinositol-3,4,5-trisphosphate activates Akt.
- Akt activates Adcy2 group (Adcy2, Ac3, Adcy8, Ac13E, 109857578 [ADCY5]).
- Akt inhibits foxo by phosphorylation.
- Akt activates Tor/raptor/PRAS40 by phosphorylation.
- Akt indirectly activates AMPKalpha/alc.
- Adcy2 group activates 3',5'-Cyclic AMP.
- 3',5'-Cyclic AMP activates Pka-C1/109854774 [PKA].
- Pka-C1/109854774 [PKA] inhibits foxo by phosphorylation.
- foxo induces expression of Sod2, Cat and Atg5.
- AMPKalpha/alc inhibits Tor/raptor/PRAS40.
- Tor/raptor/PRAS40 activates 109854051 [RPS6KB]/109859599 [RPS6KB] by phosphorylation.
- Ras85D activates Pi3K92E/Pi3K21B.
- Akt activates Tor/raptor by phosphorylation.
- foxo induces expression of Sod2 group (Sod2, Sod1, 109858464 [SOD1], 109858491 [SOD1]) and Hsc70-4 group (Hsc70-4, l(2)efl, 109860360 [HSPA1_6_8], 109854493 [CRYAB], 109854494 [CRYAB], 109859649 [CRYAB]).
- Tor/raptor activates 109854051 [RPS6KB]/109859599 [RPS6KB] by phosphorylation.
- Tor/raptor inhibits Thor.
- Thor induces expression of Sod2 group and Hsc70-4 group.
- Sirt1 activates foxo.
- AMPKalpha/alc inhibits Tor/raptor.
- HDAC1 indirectly inhibits Sirt1.
- chico activates Pi3K92E.
- Pi3K92E activates Phosphatidylinositol-3,4,5-trisphosphate.
- 109854051 [RPS6KB]/109859599 [RPS6KB] inhibits 109858699 [FOXA2].
- 109858699 [FOXA2] induces expression of Sod2 and Cat.
- Ras85D activates ACXD.
- ACXD activates 3',5'-Cyclic AMP.

[Genes]
- Pi3K92E (109855345): phosphatidylinositol 4,5-bisphosphate 3-kinase catalytic subunit delta isoform [K00922; EC 2.7.1.153]
- ACXD (109861335): adenylate cyclase type 2-like isoform X1 [K01768; EC 4.6.1.1]
- Pi3K21B (109854747): phosphoinositide-3-kinase regulatory subunit alpha/beta/delta [K02649]
- Hsc70-4 (109854405): heat shock 70 kDa protein cognate 4 [K03283]
- 109860360: heat shock 70 kDa protein cognate 4-like [K03283]
- 109859435: ATP-dependent Clp protease ATP-binding subunit ClpB [K03695]
- Cat (109851989): catalase isoform X1 [K03781; EC 1.11.1.6]
- 109854774: cAMP-dependent protein kinase catalytic subunit-like [K04345; EC 2.7.11.11]
- Pka-C1 (109860915): cAMP-dependent protein kinase catalytic subunit [K04345; EC 2.7.11.11]
- Akt (109856121): RAC-beta serine/threonine-protein kinase B [K04456; EC 2.7.11.1]
- 109860861: insulin [K04526]
- Sod2 (109854799): superoxide dismutase [Mn], mitochondrial [K04564; EC 1.15.1.1]
- Sod1 (109853890): superoxide dismutase [Cu-Zn] [K04565; EC 1.15.1.1]
- 109858464: superoxide dismutase [Cu-Zn]-like [K04565; EC 1.15.1.1]
- 109858491: superoxide dismutase [Cu-Zn]-like isoform X1 [K04565; EC 1.15.1.1]
- 109854051: ribosomal protein S6 kinase beta-1-like [K04688; EC 2.7.11.1]
- 109859599: ribosomal protein S6 kinase beta-2-like isoform X1 [K04688; EC 2.7.11.1]
- HDAC1 (109852353): histone deacetylase Rpd3 [K06067; EC 3.5.1.98]
- AMPKalpha (109855776): 5'-AMP-activated protein kinase catalytic subunit alpha-2 isoform X1 [K07198; EC 2.7.11.31]
- alc (109858397): 5'-AMP-activated protein kinase, regulatory beta subunit [K07199]
- Tor (109859730): serine/threonine-protein kinase mTOR [K07203; EC 2.7.11.1]
- raptor (109858433): regulatory associated protein of mTOR [K07204]
- Ras85D (109860608): GTPase KRas [K07827]
- 109858699: forkhead box protein A2, hepatocyte nuclear factor 3-beta [K08035]
- Adcy2 (109855918): adenylate cyclase type 2 isoform X1 [K08042; EC 4.6.1.1]
- Ac3 (109856042): adenylate cyclase type 3 [K08043; EC 4.6.1.1]
- 109857578: adenylate cyclase type 6 isoform X1 [K08045; EC 4.6.1.1]
- Adcy8 (109856473): adenylate cyclase type 8-like isoform X1 [K08048; EC 4.6.1.1]
- Ac13E (109854881): adenylate cyclase type 9 [K08049; EC 4.6.1.1]
- Atg5 (109851903): autophagy-related protein 5 [K08339]
- foxo (109856359): forkhead box protein O3 [K09408]
- l(2)efl (109852542): protein lethal(2)essential for life isoform X1 [K09542]
- 109854493: protein lethal(2)essential for life-like [K09542]
- 109854494: protein lethal(2)essential for life-like [K09542]
- 109859649: protein lethal(2)essential for life-like [K09542]
- Sirt1 (109853605): NAD-dependent protein deacetylase sirtuin-1 isoform X1 [K11411; EC 2.3.1.286]
- chico (109861371): insulin receptor substrate 1 [K16172]
- PRAS40 (109853289): proline-rich AKT1 substrate 1 [K16184]
- Thor (109863357): eukaryotic translation initiation factor 4E binding protein 2 [K18644]
